A KEGG organism pathway
Organism: Agarivorans sediminis (Prokaryotes > Bacteria > other Gammaproteobacteria > Agarivorans)
Genes are placed on KEGG's reference pathway by orthology. The organism may not use every step.

Reactions
* 5-Fluoromuconolactone => 2-Maleylacetate. 5-Fluoromuconolactone + H2O <=> 2-Maleylacetate + Hydrofluoric acid (R08120, EC 3.1.1.45). Catalysed by carboxymethylenebutenolidase: M0C34_11195.
* 4-Fluoromuconolactone => 2-Maleylacetate. 4-Fluoromuconolactone + H2O <=> 2-Maleylacetate + Hydrofluoric acid (R08121, EC 3.1.1.45). Catalysed by carboxymethylenebutenolidase: M0C34_11195.

Name of this pathway: Fluorobenzoate degradation - Agarivorans sediminis
KEGG pathway agz00364
Class: Metabolism > Xenobiotics biodegradation and metabolism
